AGORA2 Eggerthella lenta AB8n2: Reactions with no subsystem
Organism: Eggerthella lenta AB8n2
15 reactions and 130 genes.

- ADP [cytosol] + 4 H+ [extracellular space] + phosphate [cytosol] → ATP [cytosol] + H2O [cytosol] + 3 H+ [cytosol]. ATP synthase (four protons for one ATP) (EC 3.6.3.14), encoded by (Eggerthella_lenta_AB8n2.CDS.1302_CDS or Eggerthella_lenta_AB8n2.CDS.1302) and unknown genes and (Eggerthella_lenta_AB8n2.CDS.1304_CDS or Eggerthella_lenta_AB8n2.CDS.1304) and unknown gene and (Eggerthella_lenta_AB8n2.CDS.1303 or Eggerthella_lenta_AB8n2.CDS.1303_CDS) and (Eggerthella_lenta_AB8n2.CDS.1305_CDS or Eggerthella_lenta_AB8n2.CDS.1305) and (Eggerthella_lenta_AB8n2.CDS.1306 or Eggerthella_lenta_AB8n2.CDS.1306_CDS) and unknown gene.
- 2 H+ [cytosol] + 0.5 O2 [cytosol] + Ubiquinol-8 [cytosol] → H2O [cytosol] + 2 H+ [extracellular space] + Ubiquinone-8 [cytosol]. cytochrome oxidase bd (ubiquinol-8: 2 protons) (EC 1.10.3.14), encoded by ((Eggerthella_lenta_AB8n2.CDS.2410 or Eggerthella_lenta_AB8n2.CDS.2410_CDS) and (Eggerthella_lenta_AB8n2.CDS.2409 or Eggerthella_lenta_AB8n2.CDS.2409_CDS)) or unknown genes and (Eggerthella_lenta_AB8n2.CDS.2561_CDS or Eggerthella_lenta_AB8n2.CDS.287_CDS or Eggerthella_lenta_AB8n2.CDS.2966_CDS or Eggerthella_lenta_AB8n2.CDS.2554 or Eggerthella_lenta_AB8n2.CDS.287 or Eggerthella_lenta_AB8n2.CDS.2966 or Eggerthella_lenta_AB8n2.CDS.2561 or Eggerthella_lenta_AB8n2.CDS.2554_CDS) and (Eggerthella_lenta_AB8n2.CDS.2967_CDS or Eggerthella_lenta_AB8n2.CDS.2326_CDS or Eggerthella_lenta_AB8n2.CDS.2555 or Eggerthella_lenta_AB8n2.CDS.2326 or Eggerthella_lenta_AB8n2.CDS.2961_CDS or Eggerthella_lenta_AB8n2.CDS.2555_CDS or Eggerthella_lenta_AB8n2.CDS.288 or Eggerthella_lenta_AB8n2.CDS.2961 or Eggerthella_lenta_AB8n2.CDS.2967 or Eggerthella_lenta_AB8n2.CDS.288_CDS)).
- 2 H+ [cytosol] + Menaquinol 8 [cytosol] + 0.5 O2 [cytosol] → H2O [cytosol] + 2 H+ [extracellular space] + Menaquinone 8 [cytosol]. cytochrome oxidase bd (menaquinol-8: 2 protons) (EC 1.10.3.12), encoded by (Eggerthella_lenta_AB8n2.CDS.2410 or Eggerthella_lenta_AB8n2.CDS.2410_CDS) or (Eggerthella_lenta_AB8n2.CDS.2409 or Eggerthella_lenta_AB8n2.CDS.2409_CDS).
- 0.0030965 10-Formyltetrahydrofolate + 0.0030965 2-Demethylmenaquinone 8 + 0.0030965 5-Methyltetrahydrofolate + 0.0030965 acyl carrier protein + 0.025011 Peptidoglycan polymer (n subunits) + 0.0030965 Adenosylcobalamin + 0.42793 L-alanine + 0.0030965 S-Adenosyl-L-methionine + 0.2467 L-arginine + 0.20083 L-asparagine + 0.20083 L-aspartate + 40.1102 ATP + 0.0030965 calcium(2+) + 0.0030965 Chloride + 0.010648 cardiolipin (tetraoctadecanoyl, n-C18:0) + 0.010648 cardiolipin (14-methyl-hexadecanoyl, anteiso-C17) + 0.010648 cardiolipin (15-methyl-hexadecanoyl, iso-C17) + 0.0030965 CoA + 0.0030965 Co2+ + 0.084104 CTP + 0.0030965 Cu2+ + 0.076147 L-cysteine + 0.011489 dATP + 0.020548 dCTP + 0.020548 dGTP + DNA replication + 0.011489 dTTP + 0.0030965 FAD + 0.0030965 Fe2+ + 0.0030965 Fe3+ + 0.21909 L-glutamine + 0.21909 L-glutamate + 0.50987 Glycine + 0.001806 glycerol teichoic acid (n=45), linked, unsubstituted + 0.001806 glycerol teichoic acid (n=45), linked, D-ala substituted + 0.001806 glycerol teichoic acid (n=45), linked, glucose substituted + 0.0030965 Reduced glutathione + 0.13541 GTP + 35.5403 H2O + 0.079264 L-histidine + 0.2418 L-isoleucine + 0.0030965 potassium + 0.37539 L-leucine + 0.28544 L-lysine + 0.1278 L-methionine + 0.0030965 magnesium + 0.0030965 Mn2+ + 0.0030965 Menaquinone 8 + 0.0030965 NAD+ + 0.0030965 NADP+ + 0.010648 phosphatidylethanolamine (dioctadecanoyl, n-C18:0) + 0.010648 Phosphatidylethanolamine (14-methyl-hexadecanoyl, anteiso-C17) + 0.010648 Phosphatidylethanolamine (15-methyl-hexadecanoyl, iso-C17) + 0.010648 Phosphatidylglycerol (dioctadecanoyl, n-C18:0) + 0.010648 Phosphatidylglycerol (14-methyl-hexadecanoyl, anteiso-C17) + 0.010648 Phosphatidylglycerol (15-methyl-hexadecanoyl, iso-C17) + 0.15452 L-phenylalanine + 0.0030965 Protoheme + 0.18435 L-proline + Protein biosynthesis + 0.0030965 Putrescine + 0.0030965 Pyridoxal 5-phosphate + 0.0030965 Ubiquinone-8 + 0.0030965 Riboflavin + RNA transcription + 0.17946 L-serine + 0.0030965 Siroheme + 0.0030965 sulfate + 0.0030965 Spermidine + 0.001885 minor teichoic acid (acetylgalactosamine glucose phosphate, n=30) + 0.0030965 5,6,7,8-Tetrahydrofolate + 0.0030965 Thiamine diphosphate + 0.21107 L-threonine + 0.047202 L-tryptophan + 0.12068 L-tyrosine + 0.025011 Undecaprenyl diphosphate + 0.001806 UDP-D-glucuronate + 0.090832 UTP + 0.35223 L-valine + 0.0030965 Zinc → 0.025011 Peptidoglycan polymer (n-1 subunits) + 40 ADP + 0.0030965 apoprotein + Produced biomass + 0.0030965 Cobinamide + 0.0030965 5,6-Dimethylbenzimidazole + 40 H+ + 39.9969 phosphate + 0.48459 Diphosphate in the cytosol. bio1, no gene assigned.
- Dimethyl sulfoxide + Menaquinol 8 → Dimethyl sulfide + H2O + Menaquinone 8 in the cytosol. Dimethyl sulfoxide reductase (Menaquinol 8) (EC 1.8.5.3), encoded by (Eggerthella_lenta_AB8n2.CDS.1960_CDS or Eggerthella_lenta_AB8n2.CDS.1927 or Eggerthella_lenta_AB8n2.CDS.764_CDS or Eggerthella_lenta_AB8n2.CDS.2656 or Eggerthella_lenta_AB8n2.CDS.1960 or Eggerthella_lenta_AB8n2.CDS.1974_CDS or Eggerthella_lenta_AB8n2.CDS.2250_CDS or Eggerthella_lenta_AB8n2.CDS.1927_CDS or Eggerthella_lenta_AB8n2.CDS.1972_CDS or Eggerthella_lenta_AB8n2.CDS.735_CDS or Eggerthella_lenta_AB8n2.CDS.686_CDS or Eggerthella_lenta_AB8n2.CDS.2845_CDS or Eggerthella_lenta_AB8n2.CDS.1972 or Eggerthella_lenta_AB8n2.CDS.1904 or Eggerthella_lenta_AB8n2.CDS.3091 or Eggerthella_lenta_AB8n2.CDS.2845 or Eggerthella_lenta_AB8n2.CDS.1689 or Eggerthella_lenta_AB8n2.CDS.2656_CDS or Eggerthella_lenta_AB8n2.CDS.2714_CDS or Eggerthella_lenta_AB8n2.CDS.2714 or Eggerthella_lenta_AB8n2.CDS.2691 or Eggerthella_lenta_AB8n2.CDS.686 or Eggerthella_lenta_AB8n2.CDS.1904_CDS or Eggerthella_lenta_AB8n2.CDS.1974 or Eggerthella_lenta_AB8n2.CDS.685 or Eggerthella_lenta_AB8n2.CDS.3097 or Eggerthella_lenta_AB8n2.CDS.3097_CDS or Eggerthella_lenta_AB8n2.CDS.1689_CDS or Eggerthella_lenta_AB8n2.CDS.31 or Eggerthella_lenta_AB8n2.CDS.685_CDS or Eggerthella_lenta_AB8n2.CDS.2250 or Eggerthella_lenta_AB8n2.CDS.764 or Eggerthella_lenta_AB8n2.CDS.2691_CDS or Eggerthella_lenta_AB8n2.CDS.735 or Eggerthella_lenta_AB8n2.CDS.3091_CDS or Eggerthella_lenta_AB8n2.CDS.31_CDS) and (Eggerthella_lenta_AB8n2.CDS.761_CDS or Eggerthella_lenta_AB8n2.CDS.1340 or Eggerthella_lenta_AB8n2.CDS.683 or Eggerthella_lenta_AB8n2.CDS.683_CDS or Eggerthella_lenta_AB8n2.CDS.28 or Eggerthella_lenta_AB8n2.CDS.2248 or Eggerthella_lenta_AB8n2.CDS.1882 or Eggerthella_lenta_AB8n2.CDS.2248_CDS or Eggerthella_lenta_AB8n2.CDS.1968_CDS or Eggerthella_lenta_AB8n2.CDS.28_CDS or Eggerthella_lenta_AB8n2.CDS.1340_CDS or Eggerthella_lenta_AB8n2.CDS.1882_CDS or Eggerthella_lenta_AB8n2.CDS.1968 or Eggerthella_lenta_AB8n2.CDS.761) and (Eggerthella_lenta_AB8n2.CDS.2146_CDS or Eggerthella_lenta_AB8n2.CDS.2249_CDS or Eggerthella_lenta_AB8n2.CDS.1970_CDS or Eggerthella_lenta_AB8n2.CDS.29 or Eggerthella_lenta_AB8n2.CDS.1339_CDS or Eggerthella_lenta_AB8n2.CDS.2249 or Eggerthella_lenta_AB8n2.CDS.763 or Eggerthella_lenta_AB8n2.CDS.2146 or Eggerthella_lenta_AB8n2.CDS.1883_CDS or Eggerthella_lenta_AB8n2.CDS.1970 or Eggerthella_lenta_AB8n2.CDS.762 or Eggerthella_lenta_AB8n2.CDS.1969_CDS or Eggerthella_lenta_AB8n2.CDS.2418_CDS or Eggerthella_lenta_AB8n2.CDS.1883 or Eggerthella_lenta_AB8n2.CDS.684_CDS or Eggerthella_lenta_AB8n2.CDS.762_CDS or Eggerthella_lenta_AB8n2.CDS.2418 or Eggerthella_lenta_AB8n2.CDS.1339 or Eggerthella_lenta_AB8n2.CDS.763_CDS or Eggerthella_lenta_AB8n2.CDS.29_CDS or Eggerthella_lenta_AB8n2.CDS.684 or Eggerthella_lenta_AB8n2.CDS.1969).
- 2-Demethylmenaquinol 8 + Dimethyl sulfoxide → 2-Demethylmenaquinone 8 + Dimethyl sulfide + H2O in the cytosol. Dimethyl sulfoxide reductase (Demethylmenaquinol 8) (EC 1.8.5.3), encoded by (Eggerthella_lenta_AB8n2.CDS.735_CDS or Eggerthella_lenta_AB8n2.CDS.686_CDS or Eggerthella_lenta_AB8n2.CDS.2845_CDS or Eggerthella_lenta_AB8n2.CDS.1960 or Eggerthella_lenta_AB8n2.CDS.2250_CDS or Eggerthella_lenta_AB8n2.CDS.1927_CDS or Eggerthella_lenta_AB8n2.CDS.1974_CDS or Eggerthella_lenta_AB8n2.CDS.1972_CDS or Eggerthella_lenta_AB8n2.CDS.2656 or Eggerthella_lenta_AB8n2.CDS.1927 or Eggerthella_lenta_AB8n2.CDS.1960_CDS or Eggerthella_lenta_AB8n2.CDS.764_CDS or Eggerthella_lenta_AB8n2.CDS.2656_CDS or Eggerthella_lenta_AB8n2.CDS.2714_CDS or Eggerthella_lenta_AB8n2.CDS.2714 or Eggerthella_lenta_AB8n2.CDS.2845 or Eggerthella_lenta_AB8n2.CDS.1689 or Eggerthella_lenta_AB8n2.CDS.1972 or Eggerthella_lenta_AB8n2.CDS.1904 or Eggerthella_lenta_AB8n2.CDS.3091 or Eggerthella_lenta_AB8n2.CDS.3097 or Eggerthella_lenta_AB8n2.CDS.1974 or Eggerthella_lenta_AB8n2.CDS.685 or Eggerthella_lenta_AB8n2.CDS.2691 or Eggerthella_lenta_AB8n2.CDS.686 or Eggerthella_lenta_AB8n2.CDS.1904_CDS or Eggerthella_lenta_AB8n2.CDS.735 or Eggerthella_lenta_AB8n2.CDS.2691_CDS or Eggerthella_lenta_AB8n2.CDS.31_CDS or Eggerthella_lenta_AB8n2.CDS.3091_CDS or Eggerthella_lenta_AB8n2.CDS.685_CDS or Eggerthella_lenta_AB8n2.CDS.2250 or Eggerthella_lenta_AB8n2.CDS.764 or Eggerthella_lenta_AB8n2.CDS.1689_CDS or Eggerthella_lenta_AB8n2.CDS.3097_CDS or Eggerthella_lenta_AB8n2.CDS.31) and (Eggerthella_lenta_AB8n2.CDS.1340 or Eggerthella_lenta_AB8n2.CDS.761_CDS or Eggerthella_lenta_AB8n2.CDS.2248_CDS or Eggerthella_lenta_AB8n2.CDS.2248 or Eggerthella_lenta_AB8n2.CDS.1882 or Eggerthella_lenta_AB8n2.CDS.683_CDS or Eggerthella_lenta_AB8n2.CDS.28 or Eggerthella_lenta_AB8n2.CDS.683 or Eggerthella_lenta_AB8n2.CDS.1340_CDS or Eggerthella_lenta_AB8n2.CDS.28_CDS or Eggerthella_lenta_AB8n2.CDS.1968_CDS or Eggerthella_lenta_AB8n2.CDS.761 or Eggerthella_lenta_AB8n2.CDS.1968 or Eggerthella_lenta_AB8n2.CDS.1882_CDS) and (Eggerthella_lenta_AB8n2.CDS.29 or Eggerthella_lenta_AB8n2.CDS.1339_CDS or Eggerthella_lenta_AB8n2.CDS.2146_CDS or Eggerthella_lenta_AB8n2.CDS.2249_CDS or Eggerthella_lenta_AB8n2.CDS.1970_CDS or Eggerthella_lenta_AB8n2.CDS.2249 or Eggerthella_lenta_AB8n2.CDS.762 or Eggerthella_lenta_AB8n2.CDS.763 or Eggerthella_lenta_AB8n2.CDS.1970 or Eggerthella_lenta_AB8n2.CDS.1883_CDS or Eggerthella_lenta_AB8n2.CDS.2146 or Eggerthella_lenta_AB8n2.CDS.1883 or Eggerthella_lenta_AB8n2.CDS.1969_CDS or Eggerthella_lenta_AB8n2.CDS.2418_CDS or Eggerthella_lenta_AB8n2.CDS.762_CDS or Eggerthella_lenta_AB8n2.CDS.684_CDS or Eggerthella_lenta_AB8n2.CDS.2418 or Eggerthella_lenta_AB8n2.CDS.1339 or Eggerthella_lenta_AB8n2.CDS.763_CDS or Eggerthella_lenta_AB8n2.CDS.684 or Eggerthella_lenta_AB8n2.CDS.29_CDS or Eggerthella_lenta_AB8n2.CDS.1969).
- Formate [cytosol] + 3 H+ [cytosol] + Ubiquinone-8 [cytosol] → CO2 [cytosol] + 2 H+ [extracellular space] + Ubiquinol-8 [cytosol]. formate dehydrogenase (quinone-8: 2 protons) (EC 1.1.5.6), encoded by (Eggerthella_lenta_AB8n2.CDS.2145 or Eggerthella_lenta_AB8n2.CDS.2144 or Eggerthella_lenta_AB8n2.CDS.2144_CDS or Eggerthella_lenta_AB8n2.CDS.2145_CDS) and (Eggerthella_lenta_AB8n2.CDS.1101 or Eggerthella_lenta_AB8n2.CDS.1101_CDS) and unknown genes and (Eggerthella_lenta_AB8n2.CDS.815_CDS or Eggerthella_lenta_AB8n2.CDS.815) and unknown gene.
- H+ + NADH + Riboflavin → NAD+ + Reduced riboflavin in the cytosol. flavin reductase (NAD) (EC 1.5.1.36, 1.5.1.41), encoded by Eggerthella_lenta_AB8n2.CDS.1103_CDS or Eggerthella_lenta_AB8n2.CDS.1103.
- Hydrogen [cytosol] + 2 H+ [cytosol] + Ubiquinone-8 [cytosol] → 2 H+ [extracellular space] + Ubiquinol-8 [cytosol]. hydrogenase (ubiquinone-8: 2 protons) (EC 1.12.99.6), encoded by unknown genes and (Eggerthella_lenta_AB8n2.CDS.2410 or Eggerthella_lenta_AB8n2.CDS.2410_CDS) and unknown genes.
- 2 H+ [cytosol] + Nitrate [cytosol] + Ubiquinol-8 [cytosol] → H2O [cytosol] + 2 H+ [extracellular space] + Nitrite [cytosol] + Ubiquinone-8 [cytosol]. Nitrate reductase (Ubiquinol-8) (EC 1.7.99.4), encoded by (Eggerthella_lenta_AB8n2.CDS.2871 or Eggerthella_lenta_AB8n2.CDS.2871_CDS) or (Eggerthella_lenta_AB8n2.CDS.2086_CDS or Eggerthella_lenta_AB8n2.CDS.2086) or (unknown gene and (Eggerthella_lenta_AB8n2.CDS.2087 or Eggerthella_lenta_AB8n2.CDS.2087_CDS) and unknown gene and (Eggerthella_lenta_AB8n2.CDS.2843 or Eggerthella_lenta_AB8n2.CDS.732 or Eggerthella_lenta_AB8n2.CDS.2083 or Eggerthella_lenta_AB8n2.CDS.2653_CDS or Eggerthella_lenta_AB8n2.CDS.732_CDS or Eggerthella_lenta_AB8n2.CDS.2083_CDS or Eggerthella_lenta_AB8n2.CDS.2653 or Eggerthella_lenta_AB8n2.CDS.2843_CDS)).
- 5 H+ + 3 NADH + Nitrite → 2 H2O + 3 NAD+ + Ammonium in the cytosol. nitrite Reductase (NADH) (EC 1.7.1.15), encoded by (Eggerthella_lenta_AB8n2.CDS.2871_CDS or Eggerthella_lenta_AB8n2.CDS.2871) and unknown genes.
- 6 Ferricytochrome c + 2 H2O + Ammonium ⇌ 6 Ferrocytochrome C + 8 H+ + Nitrite in the cytosol. Cytochrome c nitrite reductase (EC 1.7.2.2), encoded by Eggerthella_lenta_AB8n2.CDS.600_CDS or Eggerthella_lenta_AB8n2.CDS.600.
- 2 H+ [cytosol] + Menaquinol 8 [cytosol] + Nitrate [cytosol] → H2O [cytosol] + 2 H+ [extracellular space] + Menaquinone 8 [cytosol] + Nitrite [cytosol]. Nitrate reductase (Menaquinol-8) (EC 1.7.99.4), encoded by (Eggerthella_lenta_AB8n2.CDS.2871_CDS or Eggerthella_lenta_AB8n2.CDS.2871) or (Eggerthella_lenta_AB8n2.CDS.2086 or Eggerthella_lenta_AB8n2.CDS.2086_CDS).
- H+ + Menaquinol 8 + Trimethylamine N-oxide → H2O + Menaquinone 8 + trimethylamine in the cytosol. Trimethylamine N-oxide reductase (menaquinol 8) (EC 1.6.6.9), encoded by (Eggerthella_lenta_AB8n2.CDS.1968_CDS or Eggerthella_lenta_AB8n2.CDS.1340_CDS or Eggerthella_lenta_AB8n2.CDS.28_CDS or Eggerthella_lenta_AB8n2.CDS.1882_CDS or Eggerthella_lenta_AB8n2.CDS.761 or Eggerthella_lenta_AB8n2.CDS.1968 or Eggerthella_lenta_AB8n2.CDS.761_CDS or Eggerthella_lenta_AB8n2.CDS.1340 or Eggerthella_lenta_AB8n2.CDS.28 or Eggerthella_lenta_AB8n2.CDS.683_CDS or Eggerthella_lenta_AB8n2.CDS.683 or Eggerthella_lenta_AB8n2.CDS.2248_CDS or Eggerthella_lenta_AB8n2.CDS.2248 or Eggerthella_lenta_AB8n2.CDS.1882) and (Eggerthella_lenta_AB8n2.CDS.1970_CDS or Eggerthella_lenta_AB8n2.CDS.2249_CDS or Eggerthella_lenta_AB8n2.CDS.2146_CDS or Eggerthella_lenta_AB8n2.CDS.29 or Eggerthella_lenta_AB8n2.CDS.1339_CDS or Eggerthella_lenta_AB8n2.CDS.2249 or Eggerthella_lenta_AB8n2.CDS.1970 or Eggerthella_lenta_AB8n2.CDS.1883_CDS or Eggerthella_lenta_AB8n2.CDS.2146 or Eggerthella_lenta_AB8n2.CDS.763 or Eggerthella_lenta_AB8n2.CDS.762 or Eggerthella_lenta_AB8n2.CDS.2418_CDS or Eggerthella_lenta_AB8n2.CDS.1969_CDS or Eggerthella_lenta_AB8n2.CDS.1883 or Eggerthella_lenta_AB8n2.CDS.684_CDS or Eggerthella_lenta_AB8n2.CDS.762_CDS or Eggerthella_lenta_AB8n2.CDS.1339 or Eggerthella_lenta_AB8n2.CDS.2418 or Eggerthella_lenta_AB8n2.CDS.763_CDS or Eggerthella_lenta_AB8n2.CDS.1969 or Eggerthella_lenta_AB8n2.CDS.29_CDS or Eggerthella_lenta_AB8n2.CDS.684) and (Eggerthella_lenta_AB8n2.CDS.1960 or Eggerthella_lenta_AB8n2.CDS.1972_CDS or Eggerthella_lenta_AB8n2.CDS.1974_CDS or Eggerthella_lenta_AB8n2.CDS.2250_CDS or Eggerthella_lenta_AB8n2.CDS.1927_CDS or Eggerthella_lenta_AB8n2.CDS.686_CDS or Eggerthella_lenta_AB8n2.CDS.735_CDS or Eggerthella_lenta_AB8n2.CDS.2845_CDS or Eggerthella_lenta_AB8n2.CDS.764_CDS or Eggerthella_lenta_AB8n2.CDS.1927 or Eggerthella_lenta_AB8n2.CDS.1960_CDS or Eggerthella_lenta_AB8n2.CDS.2656 or Eggerthella_lenta_AB8n2.CDS.2656_CDS or Eggerthella_lenta_AB8n2.CDS.2714 or Eggerthella_lenta_AB8n2.CDS.2714_CDS or Eggerthella_lenta_AB8n2.CDS.1972 or Eggerthella_lenta_AB8n2.CDS.3091 or Eggerthella_lenta_AB8n2.CDS.1904 or Eggerthella_lenta_AB8n2.CDS.2845 or Eggerthella_lenta_AB8n2.CDS.1689 or Eggerthella_lenta_AB8n2.CDS.3097 or Eggerthella_lenta_AB8n2.CDS.2691 or Eggerthella_lenta_AB8n2.CDS.1904_CDS or Eggerthella_lenta_AB8n2.CDS.686 or Eggerthella_lenta_AB8n2.CDS.1974 or Eggerthella_lenta_AB8n2.CDS.685 or Eggerthella_lenta_AB8n2.CDS.2691_CDS or Eggerthella_lenta_AB8n2.CDS.735 or Eggerthella_lenta_AB8n2.CDS.3091_CDS or Eggerthella_lenta_AB8n2.CDS.31_CDS or Eggerthella_lenta_AB8n2.CDS.1689_CDS or Eggerthella_lenta_AB8n2.CDS.3097_CDS or Eggerthella_lenta_AB8n2.CDS.31 or Eggerthella_lenta_AB8n2.CDS.2250 or Eggerthella_lenta_AB8n2.CDS.764 or Eggerthella_lenta_AB8n2.CDS.685_CDS).
- 2-Demethylmenaquinol 8 + H+ + Trimethylamine N-oxide → 2-Demethylmenaquinone 8 + H2O + trimethylamine in the cytosol. Trimethylamine N-oxide reductase (demethylmenaquinol 8) (EC 1.6.6.9), encoded by (Eggerthella_lenta_AB8n2.CDS.3097_CDS or Eggerthella_lenta_AB8n2.CDS.1689_CDS or Eggerthella_lenta_AB8n2.CDS.31 or Eggerthella_lenta_AB8n2.CDS.2250 or Eggerthella_lenta_AB8n2.CDS.764 or Eggerthella_lenta_AB8n2.CDS.685_CDS or Eggerthella_lenta_AB8n2.CDS.735 or Eggerthella_lenta_AB8n2.CDS.2691_CDS or Eggerthella_lenta_AB8n2.CDS.3091_CDS or Eggerthella_lenta_AB8n2.CDS.31_CDS or Eggerthella_lenta_AB8n2.CDS.2691 or Eggerthella_lenta_AB8n2.CDS.1904_CDS or Eggerthella_lenta_AB8n2.CDS.686 or Eggerthella_lenta_AB8n2.CDS.1974 or Eggerthella_lenta_AB8n2.CDS.685 or Eggerthella_lenta_AB8n2.CDS.3097 or Eggerthella_lenta_AB8n2.CDS.1972 or Eggerthella_lenta_AB8n2.CDS.3091 or Eggerthella_lenta_AB8n2.CDS.1904 or Eggerthella_lenta_AB8n2.CDS.2845 or Eggerthella_lenta_AB8n2.CDS.1689 or Eggerthella_lenta_AB8n2.CDS.2656_CDS or Eggerthella_lenta_AB8n2.CDS.2714 or Eggerthella_lenta_AB8n2.CDS.2714_CDS or Eggerthella_lenta_AB8n2.CDS.764_CDS or Eggerthella_lenta_AB8n2.CDS.1960_CDS or Eggerthella_lenta_AB8n2.CDS.1927 or Eggerthella_lenta_AB8n2.CDS.2656 or Eggerthella_lenta_AB8n2.CDS.1960 or Eggerthella_lenta_AB8n2.CDS.1972_CDS or Eggerthella_lenta_AB8n2.CDS.2250_CDS or Eggerthella_lenta_AB8n2.CDS.1927_CDS or Eggerthella_lenta_AB8n2.CDS.1974_CDS or Eggerthella_lenta_AB8n2.CDS.686_CDS or Eggerthella_lenta_AB8n2.CDS.735_CDS or Eggerthella_lenta_AB8n2.CDS.2845_CDS) and (Eggerthella_lenta_AB8n2.CDS.763_CDS or Eggerthella_lenta_AB8n2.CDS.1969 or Eggerthella_lenta_AB8n2.CDS.684 or Eggerthella_lenta_AB8n2.CDS.29_CDS or Eggerthella_lenta_AB8n2.CDS.762_CDS or Eggerthella_lenta_AB8n2.CDS.684_CDS or Eggerthella_lenta_AB8n2.CDS.1339 or Eggerthella_lenta_AB8n2.CDS.2418 or Eggerthella_lenta_AB8n2.CDS.762 or Eggerthella_lenta_AB8n2.CDS.1883_CDS or Eggerthella_lenta_AB8n2.CDS.1970 or Eggerthella_lenta_AB8n2.CDS.2146 or Eggerthella_lenta_AB8n2.CDS.763 or Eggerthella_lenta_AB8n2.CDS.1883 or Eggerthella_lenta_AB8n2.CDS.2418_CDS or Eggerthella_lenta_AB8n2.CDS.1969_CDS or Eggerthella_lenta_AB8n2.CDS.29 or Eggerthella_lenta_AB8n2.CDS.1339_CDS or Eggerthella_lenta_AB8n2.CDS.2249_CDS or Eggerthella_lenta_AB8n2.CDS.1970_CDS or Eggerthella_lenta_AB8n2.CDS.2146_CDS or Eggerthella_lenta_AB8n2.CDS.2249) and (Eggerthella_lenta_AB8n2.CDS.761 or Eggerthella_lenta_AB8n2.CDS.1968 or Eggerthella_lenta_AB8n2.CDS.1882_CDS or Eggerthella_lenta_AB8n2.CDS.1340_CDS or Eggerthella_lenta_AB8n2.CDS.28_CDS or Eggerthella_lenta_AB8n2.CDS.1968_CDS or Eggerthella_lenta_AB8n2.CDS.2248_CDS or Eggerthella_lenta_AB8n2.CDS.1882 or Eggerthella_lenta_AB8n2.CDS.2248 or Eggerthella_lenta_AB8n2.CDS.28 or Eggerthella_lenta_AB8n2.CDS.683_CDS or Eggerthella_lenta_AB8n2.CDS.683 or Eggerthella_lenta_AB8n2.CDS.1340 or Eggerthella_lenta_AB8n2.CDS.761_CDS).

Genes: Eggerthella_lenta_AB8n2.CDS.1302_CDS, Eggerthella_lenta_AB8n2.CDS.1302, Eggerthella_lenta_AB8n2.CDS.1304_CDS, Eggerthella_lenta_AB8n2.CDS.1304, Eggerthella_lenta_AB8n2.CDS.1303, Eggerthella_lenta_AB8n2.CDS.1303_CDS, Eggerthella_lenta_AB8n2.CDS.1305_CDS, Eggerthella_lenta_AB8n2.CDS.1305, Eggerthella_lenta_AB8n2.CDS.1306, Eggerthella_lenta_AB8n2.CDS.1306_CDS, Eggerthella_lenta_AB8n2.CDS.2410, Eggerthella_lenta_AB8n2.CDS.2410_CDS, Eggerthella_lenta_AB8n2.CDS.2409, Eggerthella_lenta_AB8n2.CDS.2409_CDS, Eggerthella_lenta_AB8n2.CDS.2561_CDS, Eggerthella_lenta_AB8n2.CDS.287_CDS, Eggerthella_lenta_AB8n2.CDS.2966_CDS, Eggerthella_lenta_AB8n2.CDS.2554, Eggerthella_lenta_AB8n2.CDS.287, Eggerthella_lenta_AB8n2.CDS.2966, Eggerthella_lenta_AB8n2.CDS.2561, Eggerthella_lenta_AB8n2.CDS.2554_CDS, Eggerthella_lenta_AB8n2.CDS.2967_CDS, Eggerthella_lenta_AB8n2.CDS.2326_CDS, Eggerthella_lenta_AB8n2.CDS.2555, Eggerthella_lenta_AB8n2.CDS.2326, Eggerthella_lenta_AB8n2.CDS.2961_CDS, Eggerthella_lenta_AB8n2.CDS.2555_CDS, Eggerthella_lenta_AB8n2.CDS.288, Eggerthella_lenta_AB8n2.CDS.2961, Eggerthella_lenta_AB8n2.CDS.2967, Eggerthella_lenta_AB8n2.CDS.288_CDS, Eggerthella_lenta_AB8n2.CDS.1960_CDS, Eggerthella_lenta_AB8n2.CDS.1927, Eggerthella_lenta_AB8n2.CDS.764_CDS, Eggerthella_lenta_AB8n2.CDS.2656, Eggerthella_lenta_AB8n2.CDS.1960, Eggerthella_lenta_AB8n2.CDS.1974_CDS, Eggerthella_lenta_AB8n2.CDS.2250_CDS, Eggerthella_lenta_AB8n2.CDS.1927_CDS, Eggerthella_lenta_AB8n2.CDS.1972_CDS, Eggerthella_lenta_AB8n2.CDS.735_CDS, Eggerthella_lenta_AB8n2.CDS.686_CDS, Eggerthella_lenta_AB8n2.CDS.2845_CDS, Eggerthella_lenta_AB8n2.CDS.1972, Eggerthella_lenta_AB8n2.CDS.1904, Eggerthella_lenta_AB8n2.CDS.3091, Eggerthella_lenta_AB8n2.CDS.2845, Eggerthella_lenta_AB8n2.CDS.1689, Eggerthella_lenta_AB8n2.CDS.2656_CDS, Eggerthella_lenta_AB8n2.CDS.2714_CDS, Eggerthella_lenta_AB8n2.CDS.2714, Eggerthella_lenta_AB8n2.CDS.2691, Eggerthella_lenta_AB8n2.CDS.686, Eggerthella_lenta_AB8n2.CDS.1904_CDS, Eggerthella_lenta_AB8n2.CDS.1974, Eggerthella_lenta_AB8n2.CDS.685, Eggerthella_lenta_AB8n2.CDS.3097, Eggerthella_lenta_AB8n2.CDS.3097_CDS, Eggerthella_lenta_AB8n2.CDS.1689_CDS, Eggerthella_lenta_AB8n2.CDS.31, Eggerthella_lenta_AB8n2.CDS.685_CDS, Eggerthella_lenta_AB8n2.CDS.2250, Eggerthella_lenta_AB8n2.CDS.764, Eggerthella_lenta_AB8n2.CDS.2691_CDS, Eggerthella_lenta_AB8n2.CDS.735, Eggerthella_lenta_AB8n2.CDS.3091_CDS, Eggerthella_lenta_AB8n2.CDS.31_CDS, Eggerthella_lenta_AB8n2.CDS.761_CDS, Eggerthella_lenta_AB8n2.CDS.1340, Eggerthella_lenta_AB8n2.CDS.683, Eggerthella_lenta_AB8n2.CDS.683_CDS, Eggerthella_lenta_AB8n2.CDS.28, Eggerthella_lenta_AB8n2.CDS.2248, Eggerthella_lenta_AB8n2.CDS.1882, Eggerthella_lenta_AB8n2.CDS.2248_CDS, Eggerthella_lenta_AB8n2.CDS.1968_CDS, Eggerthella_lenta_AB8n2.CDS.28_CDS, Eggerthella_lenta_AB8n2.CDS.1340_CDS, Eggerthella_lenta_AB8n2.CDS.1882_CDS, Eggerthella_lenta_AB8n2.CDS.1968, Eggerthella_lenta_AB8n2.CDS.761, Eggerthella_lenta_AB8n2.CDS.2146_CDS, Eggerthella_lenta_AB8n2.CDS.2249_CDS, Eggerthella_lenta_AB8n2.CDS.1970_CDS, Eggerthella_lenta_AB8n2.CDS.29, Eggerthella_lenta_AB8n2.CDS.1339_CDS, Eggerthella_lenta_AB8n2.CDS.2249, Eggerthella_lenta_AB8n2.CDS.763, Eggerthella_lenta_AB8n2.CDS.2146, Eggerthella_lenta_AB8n2.CDS.1883_CDS, Eggerthella_lenta_AB8n2.CDS.1970, Eggerthella_lenta_AB8n2.CDS.762, Eggerthella_lenta_AB8n2.CDS.1969_CDS, Eggerthella_lenta_AB8n2.CDS.2418_CDS, Eggerthella_lenta_AB8n2.CDS.1883, Eggerthella_lenta_AB8n2.CDS.684_CDS, Eggerthella_lenta_AB8n2.CDS.762_CDS, Eggerthella_lenta_AB8n2.CDS.2418, Eggerthella_lenta_AB8n2.CDS.1339, Eggerthella_lenta_AB8n2.CDS.763_CDS, Eggerthella_lenta_AB8n2.CDS.29_CDS, Eggerthella_lenta_AB8n2.CDS.684, Eggerthella_lenta_AB8n2.CDS.1969, Eggerthella_lenta_AB8n2.CDS.2145, Eggerthella_lenta_AB8n2.CDS.2144, Eggerthella_lenta_AB8n2.CDS.2144_CDS, Eggerthella_lenta_AB8n2.CDS.2145_CDS, Eggerthella_lenta_AB8n2.CDS.1101, Eggerthella_lenta_AB8n2.CDS.1101_CDS, Eggerthella_lenta_AB8n2.CDS.815_CDS, Eggerthella_lenta_AB8n2.CDS.815, Eggerthella_lenta_AB8n2.CDS.1103_CDS, Eggerthella_lenta_AB8n2.CDS.1103, Eggerthella_lenta_AB8n2.CDS.2871, Eggerthella_lenta_AB8n2.CDS.2871_CDS, Eggerthella_lenta_AB8n2.CDS.2086_CDS, Eggerthella_lenta_AB8n2.CDS.2086, Eggerthella_lenta_AB8n2.CDS.2087, Eggerthella_lenta_AB8n2.CDS.2087_CDS, Eggerthella_lenta_AB8n2.CDS.2843, Eggerthella_lenta_AB8n2.CDS.732, Eggerthella_lenta_AB8n2.CDS.2083, Eggerthella_lenta_AB8n2.CDS.2653_CDS, Eggerthella_lenta_AB8n2.CDS.732_CDS, Eggerthella_lenta_AB8n2.CDS.2083_CDS, Eggerthella_lenta_AB8n2.CDS.2653, Eggerthella_lenta_AB8n2.CDS.2843_CDS, Eggerthella_lenta_AB8n2.CDS.600_CDS, Eggerthella_lenta_AB8n2.CDS.600